Organism: Oryza sativa ssp. indica
Source: MapMan bin assignment (PLAZA 5.0)

Acids (23):
OsR498G0102693800.01 OsR498G0305689200.01 OsR498G0714654200.01 OsR498G0102331100.01 OsR498G0306568200.01 OsR498G0306262000.01 OsR498G0408661100.01 OsR498G1221171700.01 OsR498G1018971300.01 OsR498G0101368900.01 OsR498G0306946900.01 OsR498G0714240000.01 OsR498G0305786100.01 OsR498G0408659400.01 OsR498G0816265000.01 OsR498G0409033700.01 OsR498G0306653600.01 OsR498G0510976400.01 OsR498G0509663100.01 OsR498G0204614500.01 OsR498G0204625500.01 OsR498G0305530900.01 OsR498G0204572900.01

Histidine (10):
OsR498G0100486100.01, OsR498G0100655200.01, OsR498G0101918900.01, OsR498G0204629400.01, OsR498G0204648300.01, OsR498G0305183700.01, OsR498G0305603400.01, OsR498G0409287500.01, OsR498G0510795500.01, OsR498G0713666500.01

Arginine and ornithine transporter (1):
OsR498G1119975500.01

MapMan bin: Amino acid metabolism > biosynthesis > glutamate family
Identifier: 4.1.1
Parent bin: Amino acid metabolism > biosynthesis
Child terms with annotated genes: Amino acid metabolism > biosynthesis > glutamate family > glutamate-derived amino acids (23); Amino acid metabolism > biosynthesis > glutamate family > histidine (10); Amino acid metabolism > biosynthesis > glutamate family > arginine and ornithine transporter (1)
